Organism: Oryza sativa ssp. indica
Source: MapMan bin assignment (PLAZA 5.0)

Genes assigned to this bin (1):
- OsR498G0100863100.01

MapMan bin: RNA biosynthesis > RNA polymerase II-dependent transcription > transcription co-activation > TFIId complex > component SPT3/TAF13
Identifier: 15.3.4.2.8
Parent bin: RNA biosynthesis > RNA polymerase II-dependent transcription > transcription co-activation > TFIId complex
